Organism: Phytophthora cactorum. Proteins placed by automatic annotation (unreviewed entries).

Other members. Genes: PC110_g13576 (A0A329RZP9), PC110_g12589 (A0A329S3E2)

Pathway: biotin biosynthesis (cofactor biosynthesis) in Phytophthora cactorum.
